Fatty acid biosynthesis - Vulpes lagopus (Arctic fox)
KEGG pathway vlg00061
Organism: Vulpes lagopus (Arctic fox) (Eukaryotes > Animals > Mammals > Carnivora)
Derived from the reference map by orthology, which does not show that the pathway is active here.
Class: Metabolism > Lipid metabolism

Fatty acid biosynthesis, elongation (module M00083, complete in this genome):
(1) Acetyl-[acyl-carrier protein] + Malonyl-[acyl-carrier protein] => Acetoacetyl-[acp]. Acetyl-[acyl-carrier protein] + Malonyl-[acyl-carrier protein] <=> Acetoacetyl-[acp] + CO2 + Acyl-carrier protein (R04355, EC 2.3.1.179, 2.3.1.85). Catalysed by fatty acid synthase, animal type: FASN (121472961); 3-oxoacyl-[acyl-carrier-protein] synthase II: OXSM (121478771), 121495275.
(2) Acetoacetyl-[acp] <=> (3R)-3-Hydroxybutanoyl-[acyl-carrier protein]. (3R)-3-Hydroxybutanoyl-[acyl-carrier protein] + NADP+ <=> Acetoacetyl-[acp] + NADPH + H+ (R04533, EC 1.1.1.100, 2.3.1.85, 1.1.1.-). Catalysed by 3-oxoacyl-[acyl-carrier protein] reductase: 121495276; fatty acid synthase, animal type: FASN; carbonyl reductase 4 / 3-oxoacyl-[acyl-carrier protein] reductase beta subunit: CBR4 (121497078).
(3) (3R)-3-Hydroxybutanoyl-[acyl-carrier protein] <=> But-2-enoyl-[acyl-carrier protein]. (3R)-3-Hydroxybutanoyl-[acyl-carrier protein] <=> But-2-enoyl-[acyl-carrier protein] + H2O (R04428, EC 2.3.1.85, 4.2.1.59, 4.2.1.-). Catalysed by fatty acid synthase, animal type: FASN; 3-hydroxyacyl-[acyl-carrier-protein] dehydratase: 121495272; 3-hydroxyacyl-thioester dehydratase, animal type: HTD2 (121495987).
(4) But-2-enoyl-[acyl-carrier protein] <=> Butyryl-[acp]. Butyryl-[acp] + NADP+ <=> But-2-enoyl-[acyl-carrier protein] + NADPH + H+ (R04430, EC 2.3.1.85, 1.3.1.-). Catalysed by fatty acid synthase, animal type: FASN; mitochondrial enoyl-[acyl-carrier protein] reductase / trans-2-enoyl-CoA reductase: MECR (121496584).
(5) Butyryl-[acp] + Malonyl-[acyl-carrier protein] => 3-Oxohexanoyl-[acp]. Butyryl-[acp] + Malonyl-[acyl-carrier protein] <=> 3-Oxohexanoyl-[acp] + CO2 + Acyl-carrier protein (R04952, EC 2.3.1.179, 2.3.1.85). Catalysed by fatty acid synthase, animal type: FASN; 3-oxoacyl-[acyl-carrier-protein] synthase II: OXSM, 121495275.
(6) 3-Oxohexanoyl-[acp] <=> (3R)-3-Hydroxyhexanoyl-[acyl-carrier protein]. (3R)-3-Hydroxyhexanoyl-[acyl-carrier protein] + NADP+ <=> 3-Oxohexanoyl-[acp] + NADPH + H+ (R04953, EC 1.1.1.100, 2.3.1.85, 1.1.1.-). Catalysed by 3-oxoacyl-[acyl-carrier protein] reductase: 121495276; fatty acid synthase, animal type: FASN; carbonyl reductase 4 / 3-oxoacyl-[acyl-carrier protein] reductase beta subunit: CBR4.
(7) (3R)-3-Hydroxyhexanoyl-[acyl-carrier protein] <=> trans-Hex-2-enoyl-[acp]. (3R)-3-Hydroxyhexanoyl-[acyl-carrier protein] <=> trans-Hex-2-enoyl-[acp] + H2O (R04954, EC 2.3.1.85, 4.2.1.59, 4.2.1.-). Catalysed by fatty acid synthase, animal type: FASN; 3-hydroxyacyl-[acyl-carrier-protein] dehydratase: 121495272; 3-hydroxyacyl-thioester dehydratase, animal type: HTD2.
(8) trans-Hex-2-enoyl-[acp] <=> Hexanoyl-[acp]. Hexanoyl-[acp] + NADP+ <=> trans-Hex-2-enoyl-[acp] + NADPH + H+ (R04956, EC 2.3.1.85, 1.3.1.-). Catalysed by fatty acid synthase, animal type: FASN; mitochondrial enoyl-[acyl-carrier protein] reductase / trans-2-enoyl-CoA reductase: MECR.
(9) Hexanoyl-[acp] + Malonyl-[acyl-carrier protein] => 3-Oxooctanoyl-[acp]. Hexanoyl-[acp] + Malonyl-[acyl-carrier protein] <=> 3-Oxooctanoyl-[acp] + CO2 + Acyl-carrier protein (R04957, EC 2.3.1.179, 2.3.1.85). Catalysed by fatty acid synthase, animal type: FASN; 3-oxoacyl-[acyl-carrier-protein] synthase II: OXSM, 121495275.
(10) 3-Oxooctanoyl-[acp] <=> (3R)-3-Hydroxyoctanoyl-[acyl-carrier protein]. (3R)-3-Hydroxyoctanoyl-[acyl-carrier protein] + NADP+ <=> 3-Oxooctanoyl-[acp] + NADPH + H+ (R04536, EC 1.1.1.100, 2.3.1.85, 1.1.1.-). Catalysed by 3-oxoacyl-[acyl-carrier protein] reductase: 121495276; fatty acid synthase, animal type: FASN; carbonyl reductase 4 / 3-oxoacyl-[acyl-carrier protein] reductase beta subunit: CBR4.
(11) (3R)-3-Hydroxyoctanoyl-[acyl-carrier protein] <=> trans-Oct-2-enoyl-[acp]. (3R)-3-Hydroxyoctanoyl-[acyl-carrier protein] <=> trans-Oct-2-enoyl-[acp] + H2O (R04537, EC 2.3.1.85, 4.2.1.59, 4.2.1.-). Catalysed by fatty acid synthase, animal type: FASN; 3-hydroxyacyl-[acyl-carrier-protein] dehydratase: 121495272; 3-hydroxyacyl-thioester dehydratase, animal type: HTD2.
(12) trans-Oct-2-enoyl-[acp] <=> Octanoyl-[acp]. Octanoyl-[acp] + NADP+ <=> trans-Oct-2-enoyl-[acp] + NADPH + H+ (R04959, EC 2.3.1.85, 1.3.1.-). Catalysed by fatty acid synthase, animal type: FASN; mitochondrial enoyl-[acyl-carrier protein] reductase / trans-2-enoyl-CoA reductase: MECR.
(13) Octanoyl-[acp] + Malonyl-[acyl-carrier protein] => 3-Oxodecanoyl-[acp]. Octanoyl-[acp] + Malonyl-[acyl-carrier protein] <=> 3-Oxodecanoyl-[acp] + CO2 + Acyl-carrier protein (R04960, EC 2.3.1.179, 2.3.1.85). Catalysed by fatty acid synthase, animal type: FASN; 3-oxoacyl-[acyl-carrier-protein] synthase II: OXSM, 121495275.
(14) 3-Oxodecanoyl-[acp] <=> (3R)-3-Hydroxydecanoyl-[acyl-carrier protein]. (3R)-3-Hydroxydecanoyl-[acyl-carrier protein] + NADP+ <=> 3-Oxodecanoyl-[acp] + NADPH (R04534, EC 1.1.1.100, 2.3.1.85, 1.1.1.-). Catalysed by 3-oxoacyl-[acyl-carrier protein] reductase: 121495276; fatty acid synthase, animal type: FASN; carbonyl reductase 4 / 3-oxoacyl-[acyl-carrier protein] reductase beta subunit: CBR4.
(15) (3R)-3-Hydroxydecanoyl-[acyl-carrier protein] <=> trans-Dec-2-enoyl-[acp]. (3R)-3-Hydroxydecanoyl-[acyl-carrier protein] <=> trans-Dec-2-enoyl-[acp] + H2O (R04535, EC 2.3.1.85, 4.2.1.59, 4.2.1.-). Catalysed by fatty acid synthase, animal type: FASN; 3-hydroxyacyl-[acyl-carrier-protein] dehydratase: 121495272; 3-hydroxyacyl-thioester dehydratase, animal type: HTD2.
(16) trans-Dec-2-enoyl-[acp] <=> Decanoyl-[acp]. Decanoyl-[acp] + NADP+ <=> trans-Dec-2-enoyl-[acp] + NADPH + H+ (R04962, EC 2.3.1.85, 1.3.1.-). Catalysed by fatty acid synthase, animal type: FASN; mitochondrial enoyl-[acyl-carrier protein] reductase / trans-2-enoyl-CoA reductase: MECR.
(17) Decanoyl-[acp] + Malonyl-[acyl-carrier protein] => 3-Oxododecanoyl-[acp]. Decanoyl-[acp] + Malonyl-[acyl-carrier protein] <=> 3-Oxododecanoyl-[acp] + CO2 + Acyl-carrier protein (R04963, EC 2.3.1.179, 2.3.1.85). Catalysed by fatty acid synthase, animal type: FASN; 3-oxoacyl-[acyl-carrier-protein] synthase II: OXSM, 121495275.
(18) 3-Oxododecanoyl-[acp] <=> (3R)-3-Hydroxydodecanoyl-[acyl-carrier protein]. (3R)-3-Hydroxydodecanoyl-[acyl-carrier protein] + NADP+ <=> 3-Oxododecanoyl-[acp] + NADPH + H+ (R04964, EC 1.1.1.100, 2.3.1.85, 1.1.1.-). Catalysed by 3-oxoacyl-[acyl-carrier protein] reductase: 121495276; fatty acid synthase, animal type: FASN; carbonyl reductase 4 / 3-oxoacyl-[acyl-carrier protein] reductase beta subunit: CBR4.
(19) (3R)-3-Hydroxydodecanoyl-[acyl-carrier protein] <=> trans-Dodec-2-enoyl-[acp]. (3R)-3-Hydroxydodecanoyl-[acyl-carrier protein] <=> trans-Dodec-2-enoyl-[acp] + H2O (R04965, EC 2.3.1.85, 4.2.1.59, 4.2.1.-). Catalysed by fatty acid synthase, animal type: FASN; 3-hydroxyacyl-[acyl-carrier-protein] dehydratase: 121495272; 3-hydroxyacyl-thioester dehydratase, animal type: HTD2.
(20) trans-Dodec-2-enoyl-[acp] <=> Dodecanoyl-[acyl-carrier protein]. Dodecanoyl-[acyl-carrier protein] + NADP+ <=> trans-Dodec-2-enoyl-[acp] + NADPH + H+ (R04725, EC 2.3.1.85, 1.3.1.-). Catalysed by fatty acid synthase, animal type: FASN; mitochondrial enoyl-[acyl-carrier protein] reductase / trans-2-enoyl-CoA reductase: MECR.
(21) Dodecanoyl-[acyl-carrier protein] + Malonyl-[acyl-carrier protein] => 3-Oxotetradecanoyl-[acp]. Dodecanoyl-[acyl-carrier protein] + Malonyl-[acyl-carrier protein] <=> 3-Oxotetradecanoyl-[acp] + CO2 + Acyl-carrier protein (R04726, EC 2.3.1.179, 2.3.1.85). Catalysed by fatty acid synthase, animal type: FASN; 3-oxoacyl-[acyl-carrier-protein] synthase II: OXSM, 121495275.
(22) 3-Oxotetradecanoyl-[acp] <=> (3R)-3-Hydroxytetradecanoyl-[acyl-carrier protein]. (3R)-3-Hydroxytetradecanoyl-[acyl-carrier protein] + NADP+ <=> 3-Oxotetradecanoyl-[acp] + NADPH + H+ (R04566, EC 1.1.1.100, 2.3.1.85, 1.1.1.-). Catalysed by 3-oxoacyl-[acyl-carrier protein] reductase: 121495276; fatty acid synthase, animal type: FASN; carbonyl reductase 4 / 3-oxoacyl-[acyl-carrier protein] reductase beta subunit: CBR4.
(23) (3R)-3-Hydroxytetradecanoyl-[acyl-carrier protein] <=> trans-Tetradec-2-enoyl-[acp]. (3R)-3-Hydroxytetradecanoyl-[acyl-carrier protein] <=> trans-Tetradec-2-enoyl-[acp] + H2O (R04568, EC 2.3.1.85, 4.2.1.59, 4.2.1.-). Catalysed by fatty acid synthase, animal type: FASN; 3-hydroxyacyl-[acyl-carrier-protein] dehydratase: 121495272; 3-hydroxyacyl-thioester dehydratase, animal type: HTD2.
(24) trans-Tetradec-2-enoyl-[acp] <=> Tetradecanoyl-[acp]. Tetradecanoyl-[acp] + NADP+ <=> trans-Tetradec-2-enoyl-[acp] + NADPH + H+ (R04967, EC 2.3.1.85, 1.3.1.-). Catalysed by fatty acid synthase, animal type: FASN; mitochondrial enoyl-[acyl-carrier protein] reductase / trans-2-enoyl-CoA reductase: MECR.
(25) Tetradecanoyl-[acp] + Malonyl-[acyl-carrier protein] => 3-Oxohexadecanoyl-[acp]. Tetradecanoyl-[acp] + Malonyl-[acyl-carrier protein] <=> 3-Oxohexadecanoyl-[acp] + CO2 + Acyl-carrier protein (R04968, EC 2.3.1.179, 2.3.1.85). Catalysed by fatty acid synthase, animal type: FASN; 3-oxoacyl-[acyl-carrier-protein] synthase II: OXSM, 121495275.
(26) 3-Oxohexadecanoyl-[acp] <=> (3R)-3-Hydroxypalmitoyl-[acyl-carrier protein]. (3R)-3-Hydroxypalmitoyl-[acyl-carrier protein] + NADP+ <=> 3-Oxohexadecanoyl-[acp] + NADPH + H+ (R04543, EC 1.1.1.100, 2.3.1.85, 1.1.1.-). Catalysed by 3-oxoacyl-[acyl-carrier protein] reductase: 121495276; fatty acid synthase, animal type: FASN; carbonyl reductase 4 / 3-oxoacyl-[acyl-carrier protein] reductase beta subunit: CBR4.
(27) (3R)-3-Hydroxypalmitoyl-[acyl-carrier protein] <=> trans-Hexadec-2-enoyl-[acp]. (3R)-3-Hydroxypalmitoyl-[acyl-carrier protein] <=> trans-Hexadec-2-enoyl-[acp] + H2O (R04544, EC 2.3.1.85, 4.2.1.59, 4.2.1.-). Catalysed by fatty acid synthase, animal type: FASN; 3-hydroxyacyl-[acyl-carrier-protein] dehydratase: 121495272; 3-hydroxyacyl-thioester dehydratase, animal type: HTD2.
(28) trans-Hexadec-2-enoyl-[acp] <=> Hexadecanoyl-[acp]. Hexadecanoyl-[acp] + NADP+ <=> trans-Hexadec-2-enoyl-[acp] + NADPH + H+ (R04970, EC 2.3.1.85, 1.3.1.-). Catalysed by fatty acid synthase, animal type: FASN; mitochondrial enoyl-[acyl-carrier protein] reductase / trans-2-enoyl-CoA reductase: MECR.

Fatty acid biosynthesis, initiation (module M00082, complete in this genome):
(1) Acetyl-CoA <=> Malonyl-CoA. ATP + Acetyl-CoA + HCO3- <=> ADP + Orthophosphate + Malonyl-CoA (R00742, EC 6.4.1.2). Catalysed by acetyl-CoA carboxylase / biotin carboxylase 2: ACACB (121475814); acetyl-CoA carboxylase, biotin carboxylase subunit: 121495271; acetyl-CoA carboxylase biotin carboxyl carrier protein: 121495274; acetyl-CoA carboxylase / biotin carboxylase 1: ACACA (121472547).
(2) Malonyl-CoA => Malonyl-[acyl-carrier protein]. Malonyl-CoA + Acyl-carrier protein <=> CoA + Malonyl-[acyl-carrier protein] (R01626, EC 2.3.1.39, 2.3.1.85). Catalysed by [acyl-carrier-protein] S-malonyltransferase: MCAT (121492096), 121495277; fatty acid synthase, animal type: FASN.
(3) From the substrate of step 1: Acetyl-CoA => Acetyl-[acyl-carrier protein]. Acetyl-CoA + Acyl-carrier protein <=> CoA + Acetyl-[acyl-carrier protein] (R01624, EC 2.3.1.85). Catalysed by fatty acid synthase, animal type: FASN.
(4) Acetyl-[acyl-carrier protein] + Malonyl-[acyl-carrier protein] => Acetoacetyl-[acp]. Reaction R04355 (FASN, OXSM, 121495275), as in step 1 of module M00083.

Further reactions:
  Hexadecanoic acid => Palmitoyl-CoA. ATP + Hexadecanoic acid + CoA <=> AMP + Palmitoyl-CoA + Diphosphate (R01280, EC 6.2.1.3). Catalysed by long-chain-fatty-acid---CoA ligase: ACSL3 (121480633), ACSL4 (121482815), ACSL5 (121483949), ACSL1 (121489500), ACSL6 (121496091); long-chain-fatty-acid---CoA ligase: ACSBG1 (121489583), ACSBG2 (121494748).
  Acyl-[acyl-carrier protein] + Malonyl-[acyl-carrier protein] => 3-Oxoacyl-[acyl-carrier protein]. Acyl-[acyl-carrier protein] + Malonyl-[acyl-carrier protein] <=> 3-Oxoacyl-[acyl-carrier protein] + CO2 + Acyl-carrier protein (R02768, EC 2.3.1.179). Catalysed by 3-oxoacyl-[acyl-carrier-protein] synthase II: OXSM, 121495275.
  3-Oxoacyl-[acyl-carrier protein] <=> (3R)-3-Hydroxyacyl-[acyl-carrier protein]. (3R)-3-Hydroxyacyl-[acyl-carrier protein] + NADP+ <=> 3-Oxoacyl-[acyl-carrier protein] + NADPH + H+ (R02767, EC 1.1.1.100, 1.1.1.-). Catalysed by 3-oxoacyl-[acyl-carrier protein] reductase: 121495276; carbonyl reductase 4 / 3-oxoacyl-[acyl-carrier protein] reductase beta subunit: CBR4.
  (3R)-3-Hydroxyacyl-[acyl-carrier protein] <=> trans-2,3-Dehydroacyl-[acyl-carrier protein]. (3R)-3-Hydroxyacyl-[acyl-carrier protein] <=> trans-2,3-Dehydroacyl-[acyl-carrier protein] + H2O (R10208, EC 4.2.1.59, 4.2.1.-). Catalysed by 3-hydroxyacyl-[acyl-carrier-protein] dehydratase: 121495272; 3-hydroxyacyl-thioester dehydratase, animal type: HTD2.
  trans-2,3-Dehydroacyl-[acyl-carrier protein] <=> Acyl-[acyl-carrier protein]. Acyl-[acyl-carrier protein] + NADP+ <=> trans-2,3-Dehydroacyl-[acyl-carrier protein] + NADPH + H+ (R01404, EC 1.3.1.-). Catalysed by fatty acid synthase, animal type: FASN; mitochondrial enoyl-[acyl-carrier protein] reductase / trans-2-enoyl-CoA reductase: MECR.
  Hexadecanoyl-[acp] + Malonyl-[acyl-carrier protein] => 3-Oxostearoyl-[acp]. Hexadecanoyl-[acp] + Malonyl-[acyl-carrier protein] <=> 3-Oxostearoyl-[acp] + Acyl-carrier protein + CO2 (R07762, EC 2.3.1.179). Catalysed by 3-oxoacyl-[acyl-carrier-protein] synthase II: OXSM, 121495275.
  3-Oxostearoyl-[acp] <=> (3R)-3-Hydroxyoctadecanoyl-[acyl-carrier protein]. 3-Oxostearoyl-[acp] + NADPH + H+ <=> (3R)-3-Hydroxyoctadecanoyl-[acyl-carrier protein] + NADP+ (R07763, EC 1.1.1.100). Catalysed by 3-oxoacyl-[acyl-carrier protein] reductase: 121495276.
  (3R)-3-Hydroxyoctadecanoyl-[acyl-carrier protein] <=> (2E)-Octadecenoyl-[acp]. (3R)-3-Hydroxyoctadecanoyl-[acyl-carrier protein] <=> (2E)-Octadecenoyl-[acp] + H2O (R07764, EC 2.3.1.-, 4.2.1.-). Catalysed by 3-hydroxyacyl-[acyl-carrier-protein] dehydratase: 121495272.
  Tetradecanoyl-[acp] => Tetradecanoic acid. Tetradecanoyl-[acp] + H2O <=> Acyl-carrier protein + Tetradecanoic acid (R08159, EC 3.1.2.14). Catalysed by fatty acid synthase, animal type: FASN.
  Hexadecanoyl-[acp] => Hexadecanoic acid. Hexadecanoyl-[acp] + H2O <=> Acyl-carrier protein + Hexadecanoic acid (R01706, EC 2.3.1.85). Catalysed by fatty acid synthase, animal type: FASN.
  Malonyl-CoA + Acetyl-CoA => Long-chain fatty acid. Acetyl-CoA + n Malonyl-CoA + 2n NADPH + 2n H+ <=> Long-chain fatty acid + n CO2 + 2n NADP+ + (n+1) CoA + n H2O (R05188, EC 2.3.1.85). Catalysed by fatty acid synthase, animal type: FASN.
  Long-chain fatty acid => Long-chain acyl-CoA. ATP + Long-chain fatty acid + CoA <=> AMP + Diphosphate + Long-chain acyl-CoA (R00390, EC 6.2.1.3). Catalysed by long-chain-fatty-acid---CoA ligase: ACSL3, ACSL4, ACSL5, ACSL1, ACSL6; long-chain-fatty-acid---CoA ligase: ACSBG1, ACSBG2.
  Malonate => Malonyl-CoA. ATP + Malonate + CoA <=> AMP + Diphosphate + Malonyl-CoA (R12300, EC 6.2.1.76, 6.2.1.-). Catalysed by malonyl-CoA/methylmalonyl-CoA synthetase: ACSF3 (121499778).

Other genes on the map:
  HSD17B8 (121498363): estradiol 17-beta-dehydrogenase 8 isoform X1 [K13370; EC 1.1.1.62, 1.1.1.239]

Modules complete in this genome:
  beta-Oxidation, acyl-CoA synthesis (M00086)
  Fatty acid biosynthesis, initiation (M00082)
  Fatty acid biosynthesis, elongation (M00083)
  Fatty acid biosynthesis in mitochondria, animals (M00873)
